Folate biosynthesis - Corynebacterium lactis
KEGG pathway clw00790
Organism: Corynebacterium lactis (Prokaryotes > Bacteria > Actinomycetota > Corynebacterium)
Derived from the reference map by orthology, which does not show that the pathway is active here.
Class: Metabolism > Metabolism of cofactors and vitamins

[Tetrahydrofolate biosynthesis, GTP => THF (module M00126, complete in this genome)]
1. GTP => Formamidopyrimidine nucleoside triphosphate. GTP + H2O <=> Formamidopyrimidine nucleoside triphosphate (R00428, EC 3.5.4.16). Catalysed by GTP cyclohydrolase IA: CLAC_10860.
2. Formamidopyrimidine nucleoside triphosphate => 2,5-Diaminopyrimidine nucleoside triphosphate. Formamidopyrimidine nucleoside triphosphate + H2O <=> 2,5-Diaminopyrimidine nucleoside triphosphate + Formate (R05046, EC 3.5.4.16). Catalysed by GTP cyclohydrolase IA: CLAC_10860.
3. 2,5-Diaminopyrimidine nucleoside triphosphate <=> 2,5-Diamino-6-(5'-triphosphoryl-3',4'-trihydroxy-2'-oxopentyl)-amino-4-oxopyrimidine (R05048, EC 3.5.4.16). Catalysed by GTP cyclohydrolase IA: CLAC_10860.
4. 2,5-Diamino-6-(5'-triphosphoryl-3',4'-trihydroxy-2'-oxopentyl)-amino-4-oxopyrimidine => 7,8-Dihydroneopterin 3'-triphosphate. 7,8-Dihydroneopterin 3'-triphosphate + H2O <=> 2,5-Diamino-6-(5'-triphosphoryl-3',4'-trihydroxy-2'-oxopentyl)-amino-4-oxopyrimidine (R04639, EC 3.5.4.16). Catalysed by GTP cyclohydrolase IA: CLAC_10860.
5. 7,8-Dihydroneopterin 3'-triphosphate => Dihydroneopterin phosphate. Reaction R04638. No gene is listed for this step.
6. Dihydroneopterin phosphate => 7,8-Dihydroneopterin. Reaction R04621. No gene is listed for this step.
  Alternative to steps 5-6: 7,8-Dihydroneopterin 3'-triphosphate => 7,8-Dihydroneopterin. 7,8-Dihydroneopterin 3'-triphosphate + 3 H2O <=> 7,8-Dihydroneopterin + 3 Orthophosphate (R04620, EC 3.1.3.1). Catalysed by alkaline phosphatase D: CLAC_12090.
7. 7,8-Dihydroneopterin => 6-(Hydroxymethyl)-7,8-dihydropterin. 7,8-Dihydroneopterin <=> Glycolaldehyde + 6-(Hydroxymethyl)-7,8-dihydropterin (R03504, EC 4.1.2.25). Catalysed by 7,8-dihydroneopterin aldolase/epimerase/oxygenase: CLAC_10850.
8. 6-(Hydroxymethyl)-7,8-dihydropterin => 6-Hydroxymethyl-7,8-dihydropterin diphosphate. ATP + 6-(Hydroxymethyl)-7,8-dihydropterin <=> AMP + 6-Hydroxymethyl-7,8-dihydropterin diphosphate (R03503, EC 2.7.6.3). Catalysed by 2-amino-4-hydroxy-6-hydroxymethyldihydropteridine diphosphokinase: CLAC_10845.
9. From the product of step 7: 6-(Hydroxymethyl)-7,8-dihydropterin => Dihydropteroate. 6-(Hydroxymethyl)-7,8-dihydropterin + 4-Aminobenzoate <=> Dihydropteroate + H2O (R03066, EC 2.5.1.15). Catalysed by dihydropteroate synthase: CLAC_10855, CLAC_04250.
10. From the product of step 8: 6-Hydroxymethyl-7,8-dihydropterin diphosphate => Dihydropteroate. 6-Hydroxymethyl-7,8-dihydropterin diphosphate + 4-Aminobenzoate <=> Diphosphate + Dihydropteroate (R03067, EC 2.5.1.15). Catalysed by dihydropteroate synthase: CLAC_10855, CLAC_04250.
11. Dihydropteroate => Dihydrofolate. ATP + Dihydropteroate + L-Glutamate <=> ADP + Orthophosphate + Dihydrofolate (R02237, EC 6.3.2.12, 6.3.2.17). Catalysed by dihydrofolate synthase / folylpolyglutamate synthase: CLAC_03660.
12. Dihydrofolate <=> Tetrahydrofolate. Tetrahydrofolate + NAD+ <=> Dihydrofolate + NADH + H+ (R00936, EC 1.5.1.3). Catalysed by dihydrofolate reductase: CLAC_02540. Alternatively: Tetrahydrofolate + NADP+ <=> Dihydrofolate + NADPH + H+ (R00939, EC 1.5.1.3). Catalysed by dihydrofolate reductase: CLAC_02540.

[Further reactions]
  GTP => 2,5-Diamino-6-(5-phospho-D-ribosylamino)pyrimidin-4(3H)-one. GTP + 4 H2O <=> Formate + 2,5-Diamino-6-(5-phospho-D-ribosylamino)pyrimidin-4(3H)-one + 2 Orthophosphate (R00425, EC 3.5.4.25). Catalysed by 3,4-dihydroxy 2-butanone 4-phosphate synthase / GTP cyclohydrolase II: CLAC_06115.
  Adenylated molybdopterin => Molybdoenzyme molybdenum cofactor. Adenylated molybdopterin + Molybdate <=> Molybdoenzyme molybdenum cofactor + AMP + H2O (R09735, EC 2.10.1.1). Catalysed by molybdopterin molybdotransferase: CLAC_09455.
  7,8-Dihydroneopterin => 7,8-Dihydroxanthopterin. 7,8-Dihydroneopterin + Oxygen <=> 7,8-Dihydroxanthopterin + Formate + Glycolaldehyde (R11037, EC 1.13.11.81). Catalysed by 7,8-dihydroneopterin aldolase/epimerase/oxygenase: CLAC_10850.
  7,8-Dihydroneopterin <=> 7,8-Dihydromonapterin (R11073, EC 5.1.99.8). Catalysed by 7,8-dihydroneopterin aldolase/epimerase/oxygenase: CLAC_10850.
  Dihydrofolate <=> Folate. Dihydrofolate + NAD+ <=> Folate + NADH + H+ (R02235, EC 1.5.1.3). Catalysed by dihydrofolate reductase: CLAC_02540.
  Folate => Tetrahydrofolate. Tetrahydrofolate + 2 NAD+ <=> Folate + 2 NADH + 2 H+ (R00937, EC 1.5.1.3). Catalysed by dihydrofolate reductase: CLAC_02540.
  Tetrahydrofolate <=> THF-L-glutamate. ATP + Tetrahydrofolate + L-Glutamate <=> ADP + Orthophosphate + THF-L-glutamate (R00942, EC 6.3.2.17). Catalysed by dihydrofolate synthase / folylpolyglutamate synthase: CLAC_03660.
  Folate => Tetrahydrofolate. Tetrahydrofolate + 2 NADP+ <=> Folate + 2 NADPH + 2 H+ (R00940, EC 1.5.1.3). Catalysed by dihydrofolate reductase: CLAC_02540.
  Dihydrofolate <=> Folate. Dihydrofolate + NADP+ <=> Folate + NADPH + H+ (R02236, EC 1.5.1.3). Catalysed by dihydrofolate reductase: CLAC_02540.
  7,8-Dihydrobiopterin => Tetrahydrobiopterin. Tetrahydrobiopterin + NADP+ <=> 7,8-Dihydrobiopterin + NADPH + H+ (R11765, EC 1.5.1.3). Catalysed by dihydrofolate reductase: CLAC_02540.
  Chorismate => 4-Amino-4-deoxychorismate. Chorismate + L-Glutamine <=> 4-Amino-4-deoxychorismate + L-Glutamate (R01716, EC 2.6.1.85). Catalysed by para-aminobenzoate synthetase component II: CLAC_00075; para-aminobenzoate synthetase component I: CLAC_09415.
  4-Amino-4-deoxychorismate => 4-Aminobenzoate. 4-Amino-4-deoxychorismate <=> 4-Aminobenzoate + Pyruvate (R05553, EC 4.1.3.38). Catalysed by 4-amino-4-deoxychorismate lyase: CLAC_10275.
  THF-polyglutamate <=> THF-polyglutamate. ATP + THF-polyglutamate(n) + L-Glutamate <=> ADP + Orthophosphate + THF-polyglutamate(n+1) (R04241, EC 6.3.2.17). Catalysed by dihydrofolate synthase / folylpolyglutamate synthase: CLAC_03660.

[Modules complete in this genome]
  Tetrahydrofolate biosynthesis, GTP => THF (M00126)
